A KEGG organism pathway
Organism: Marasmius oreades (fairy-ring mushroom) (Eukaryotes > Fungi > Basidiomycetes > Agaricomycetes)
Derived from the reference map by orthology, which does not show that the pathway is active here.

Reaction sequence 1
1. L-Glutamate => 4-Aminobutanoate. L-Glutamate <=> 4-Aminobutanoate + CO2 (R00261, EC 4.1.1.15). Catalysed by glutamate decarboxylase: E1B28_008487 (66077563), E1B28_008607 (66077683).
2. 4-Aminobutanoate <=> Succinate semialdehyde. 4-Aminobutanoate + 2-Oxoglutarate <=> Succinate semialdehyde + L-Glutamate (R01648, EC 2.6.1.19). Catalysed by 4-aminobutyrate aminotransferase: E1B28_006312 (66075388).
3. Succinate semialdehyde => Succinate. Succinate semialdehyde + NAD+ + H2O <=> Succinate + NADH + H+ (R00713, EC 1.2.1.16). Catalysed by succinate-semialdehyde dehydrogenase / glutarate-semialdehyde dehydrogenase: E1B28_004772 (66073848). Alternatively: Succinate semialdehyde + NADP+ + H2O <=> Succinate + NADPH + H+ (R00714, EC 1.2.1.16, 1.2.1.79). Catalysed by succinate-semialdehyde dehydrogenase / glutarate-semialdehyde dehydrogenase: E1B28_004772.

Reaction sequence 2 (genes listed for only part of it)
1. Acetyl-CoA <=> Acetoacetyl-CoA. 2 Acetyl-CoA <=> CoA + Acetoacetyl-CoA (R00238, EC 2.3.1.9). Catalysed by acetyl-CoA C-acetyltransferase: E1B28_004437 (66073513).
2. Acetoacetyl-CoA + Acetyl-CoA => (S)-3-Hydroxy-3-methylglutaryl-CoA. (S)-3-Hydroxy-3-methylglutaryl-CoA + CoA <=> Acetyl-CoA + H2O + Acetoacetyl-CoA (R01978, EC 2.3.3.10). Catalysed by hydroxymethylglutaryl-CoA synthase: HCS1 (66076452).
3. (S)-3-Hydroxy-3-methylglutaryl-CoA => Acetoacetate + Acetyl-CoA. (S)-3-Hydroxy-3-methylglutaryl-CoA <=> Acetyl-CoA + Acetoacetate (R01360, EC 4.1.3.4). Catalysed by hydroxymethylglutaryl-CoA lyase: E1B28_006287 (66075363).
4. Acetoacetate <=> (R)-3-Hydroxybutanoate. Reaction R01361. No gene is listed for this step.
5. From the product of step 3: Acetoacetate => Acetone. Reaction R01366. No gene is listed for this step.

Further reactions
* Acetoacetate <=> Acetoacetyl-CoA. Succinyl-CoA + Acetoacetate <=> Succinate + Acetoacetyl-CoA (R00410, EC 2.8.3.5). Catalysed by 3-oxoacid CoA-transferase: E1B28_008357 (66077433).
* Acetoacetate => Acetoacetyl-CoA. ATP + Acetoacetate + CoA <=> AMP + Diphosphate + Acetoacetyl-CoA (R01357, EC 6.2.1.16). Catalysed by acetoacetyl-CoA synthetase: E1B28_000309 (66069385), E1B28_004341 (66073417), E1B28_005441 (66074517), E1B28_010418 (66079494).
* Propan-2-ol <=> Acetone. Propan-2-ol + NAD+ <=> Acetone + NADH + H+ (R10703, EC 1.1.1.-). Catalysed by alcohol dehydrogenase: E1B28_006206 (66075282).
* Pyruvate => (S)-2-Acetolactate. (S)-2-Acetolactate + CO2 <=> 2 Pyruvate (R00226, EC 2.2.1.6). Catalysed by acetolactate synthase I/II/III large subunit: ILV2 (66078961); acetolactate synthase I/III small subunit: E1B28_009931 (66079007).
* Crotonoyl-CoA <=> (S)-3-Hydroxybutanoyl-CoA. (S)-3-Hydroxybutanoyl-CoA <=> Crotonoyl-CoA + H2O (R03026, EC 4.2.1.17). Catalysed by enoyl-CoA hydratase: E1B28_010001 (66079077).
* (S)-3-Hydroxybutanoyl-CoA <=> Acetoacetyl-CoA. (S)-3-Hydroxybutanoyl-CoA + NADP+ <=> Acetoacetyl-CoA + NADPH + H+ (R01976, EC 1.1.1.157). Catalysed by 3-hydroxybutyryl-CoA dehydrogenase: E1B28_010314 (66079390).
* 2-Oxoglutarate => 2-Hydroxyglutarate. 2-Hydroxyglutarate + FAD <=> 2-Oxoglutarate + FADH2 (R03534, EC 1.1.99.2). Catalysed by 2-hydroxyglutarate dehydrogenase: E1B28_004087 (66073163).

This pathway is Butanoate metabolism - Marasmius oreades (fairy-ring mushroom).
KEGG pathway more00650
Class: Metabolism > Carbohydrate metabolism

Modules complete in this genome
* GABA (gamma-Aminobutyrate) shunt (M00027)
